L-methionine biosynthesis via salvage pathway in Achromobacter anxifer

Class: Amino-acid biosynthesis. Proteins placed by automatic annotation (unreviewed entries).

Other members. Genes: pfs (LMG26858_02715, A0A6S7D0Z5)
